Organism: Paenibacillus antarcticus. Proteins placed by automatic annotation (unreviewed entries).

Member: acyl phosphate:glycerol-3-phosphate acyltransferase (EC 2.3.1.275). Genes: plsY (PBAT_09750, A0A162MC04)
  an acyl phosphate + sn-glycerol 3-phosphate = a 1-acyl-sn-glycero-3-phosphate + phosphate [RHEA:34075]
Member: phosphate acyltransferase (EC 2.3.1.274). Genes: plsX (PBAT_14545, A0A168MXD3)
  a fatty acyl-[ACP] + phosphate = an acyl phosphate + holo-[ACP] [RHEA:42292]

Pathway: phospholipid metabolism (lipid metabolism) in Paenibacillus antarcticus.
